Organism: Brevibacillus laterosporus LMG 15441. Proteins placed by automatic annotation (unreviewed entries).

Sub-pathway: L-cysteine from L-serine
Step 1 of 2: serine O-acetyltransferase (EC 2.3.1.30). Genes: BRLA_c001550 (A0A075R4L1)
  L-serine + acetyl-CoA = O-acetyl-L-serine + CoA [RHEA:24560]
Step 2 of 2: cysteine synthase (EC 2.5.1.47). Genes: BRLA_c001260 (A0A075QZ99), BRLA_c014710 (A0A075R1S6), BRLA_c040920 (A0A075R924)
  O-acetyl-L-serine + hydrogen sulfide = L-cysteine + acetate [RHEA:14829]

Pathway: L-cysteine biosynthesis (amino-acid biosynthesis) in Brevibacillus laterosporus LMG 15441.
